# Solute transport > carrier-mediated transport > MFS superfamily > anion transporter (NRT1/PTR)

Organism: Ananas comosus
Source: MapMan bin assignment (PLAZA 5.0)

Genes assigned to this bin (44):
- Aco000438
- Aco003000
- Aco003350
- Aco003465
- Aco004542
- Aco005293
- Aco005808
- Aco006031
- Aco007894
- Aco011119
- Aco011226
- Aco011229
- Aco011230
- Aco011231
- Aco013262
- Aco013388
- Aco014065
- Aco014143
- Aco014376
- Aco015264
- Aco017009
- Aco017280
- Aco017716
- Aco017717
- Aco018844
- Aco026088
- Aco027167
- Aco027168
- Aco028726
- LOC109707371 (protein NRT1/ PTR FAMILY 7.3)
- LOC109707752 (protein NRT1/ PTR FAMILY 5.2-like)
- LOC109707777 (protein NRT1/ PTR FAMILY 5.2-like)
- LOC109707931 (protein NRT1/ PTR FAMILY 6.3-like)
- LOC109709238 (protein NRT1/ PTR FAMILY 3.1-like)
- LOC109709560 (protein NRT1/ PTR FAMILY 5.1)
- LOC109711481 (protein NRT1/ PTR FAMILY 5.8)
- LOC109712284 (protein NRT1/ PTR FAMILY 2.13-like)
- LOC109715092 (protein NRT1/ PTR FAMILY 2.9-like)
- LOC109719091 (protein NRT1/ PTR FAMILY 8.1-like)
- LOC109720465 (protein NRT1/ PTR FAMILY 8.1-like)
- LOC109721144 (protein NRT1/ PTR FAMILY 8.3-like)
- LOC109723208 (protein NRT1/ PTR FAMILY 5.10-like)
- LOC109725793 (protein NRT1/ PTR FAMILY 6.1)
- LOC109726571 (protein NRT1/ PTR FAMILY 4.4-like)

Identifier: 24.2.2.9
Parent bin: Solute transport > carrier-mediated transport > MFS superfamily
